Pathway: Alanine, aspartate and glutamate metabolism - Carboxydothermus hydrogenoformans
KEGG pathway chy00250
Organism: Carboxydothermus hydrogenoformans (Prokaryotes > Bacteria > Clostridia > Carboxydothermus)
Derived from the reference map by orthology, which does not show that the pathway is active here.
Class: Metabolism > Amino acid metabolism

Reactions:
L-Glutamate <=> Ammonia + 2-Oxoglutarate. L-Glutamate + NADP+ + H2O <=> 2-Oxoglutarate + Ammonia + NADPH + H+ (R00248, EC 1.4.1.13). Catalysed by glutamate synthase (NADPH) small chain: gltA (CHY_1991).
L-Glutamine + 2-Oxoglutarate => L-Glutamate. 2 L-Glutamate + NADP+ <=> L-Glutamine + 2-Oxoglutarate + NADPH + H+ (R00114, EC 1.4.1.13). Catalysed by glutamate synthase (NADPH) small chain: gltA.
L-Glutamate => L-Glutamine. ATP + L-Glutamate + Ammonia <=> ADP + Orthophosphate + L-Glutamine (R00253, EC 6.3.1.2). Catalysed by glutamine synthetase: glnA1 (CHY_0704), glnA2 (CHY_0712).
L-Glutamine => Ammonia + L-Glutamate. L-Glutamine + H2O <=> L-Glutamate + Ammonia (R00256, EC 3.5.1.2, 6.3.5.5). Catalysed by carbamoyl-phosphate synthase large subunit: carB (CHY_1499); carbamoyl-phosphate synthase small subunit: carA (CHY_1500); phosphoribosylformylglycinamidine synthase subunit PurQ / glutaminase: purQ (CHY_1073).
L-Glutamine => Carbamoyl phosphate. 2 ATP + L-Glutamine + HCO3- + H2O <=> 2 ADP + Orthophosphate + L-Glutamate + Carbamoyl phosphate (R00575, EC 6.3.5.5). Catalysed by carbamoyl-phosphate synthase large subunit: carB; carbamoyl-phosphate synthase small subunit: carA.
L-Glutamine => D-Glucosamine 6-phosphate. L-Glutamine + D-Fructose 6-phosphate <=> L-Glutamate + D-Glucosamine 6-phosphate (R00768, EC 2.6.1.16). Catalysed by glutamine---fructose-6-phosphate transaminase (isomerizing): glmS (CHY_2010).
L-Glutamine => 5-Phosphoribosylamine. 5-Phosphoribosylamine + Diphosphate + L-Glutamate <=> L-Glutamine + 5-Phospho-alpha-D-ribose 1-diphosphate + H2O (R01072, EC 2.4.2.14). Catalysed by amidophosphoribosyltransferase: purF (CHY_1075).
Pyruvate => L-Alanine. L-Alanine + NAD+ + H2O <=> Pyruvate + Ammonia + NADH + H+ (R00396, EC 1.4.1.1). Catalysed by alanine dehydrogenase: ald (CHY_0666).
L-Aspartate <=> Oxaloacetate. L-Aspartate + 2-Oxoglutarate <=> Oxaloacetate + L-Glutamate (R00355, EC 2.6.1.1). Catalysed by aspartate aminotransferase: aspC (CHY_1491).
L-Aspartate => Oxaloacetate. L-Aspartate + H2O + Oxygen <=> Oxaloacetate + Ammonia + Hydrogen peroxide (R00357, EC 1.4.3.16). Catalysed by L-aspartate oxidase: nadB (CHY_2373).
L-Aspartate <=> L-Asparagine. ATP + L-Aspartate + L-Glutamine + H2O <=> AMP + Diphosphate + L-Asparagine + L-Glutamate (R00578, EC 6.3.5.4). Catalysed by asparagine synthase (glutamine-hydrolysing): asnB (CHY_0104).
L-Aspartate => N6-(1,2-Dicarboxyethyl)-AMP. GTP + IMP + L-Aspartate <=> GDP + Orthophosphate + N6-(1,2-Dicarboxyethyl)-AMP (R01135, EC 6.3.4.4). Catalysed by adenylosuccinate synthase: purA (CHY_2670).
N6-(1,2-Dicarboxyethyl)-AMP => Fumarate. N6-(1,2-Dicarboxyethyl)-AMP <=> Fumarate + AMP (R01083, EC 4.3.2.2). Catalysed by adenylosuccinate lyase: purB (CHY_1070).
L-Aspartate => N-Carbamoyl-L-aspartate. Carbamoyl phosphate + L-Aspartate <=> Orthophosphate + N-Carbamoyl-L-aspartate (R01397, EC 2.1.3.2). Catalysed by aspartate carbamoyltransferase catalytic subunit: pyrB (CHY_1502).
L-Aspartate => N-(L-Arginino)succinate. ATP + L-Citrulline + L-Aspartate <=> AMP + Diphosphate + N-(L-Arginino)succinate (R01954, EC 6.3.4.5). Catalysed by argininosuccinate synthase: argG (CHY_2260).
N-(L-Arginino)succinate => Fumarate. N-(L-Arginino)succinate <=> Fumarate + L-Arginine (R01086, EC 4.3.2.1). Catalysed by argininosuccinate lyase: argH (CHY_2259).

Compounds on the reference map, across all species:
Ammonia; Pyruvate; L-Glutamate; 2-Oxoglutarate; Oxaloacetate; L-Alanine; Succinate; L-Aspartate; L-Glutamine; Fumarate; L-Asparagine; Citrate; Carbamoyl phosphate; Succinate semialdehyde; 4-Aminobutanoate; D-Glucosamine 6-phosphate; D-Aspartate; N-Carbamoyl-L-aspartate; 2-Oxoglutaramate; N-Acetyl-L-aspartate; 2-Oxosuccinamate; 5-Phosphoribosylamine; N-(L-Arginino)succinate; N6-(1,2-Dicarboxyethyl)-AMP; (S)-1-Pyrroline-5-carboxylate; N-Acetylaspartylglutamate; beta-Citryl-L-glutamate; N-Acetylaspartylglutamylglutamate

Related pathways:
Glycolysis / Gluconeogenesis; Citrate cycle (TCA cycle); Arginine biosynthesis; Purine metabolism; Pyrimidine metabolism; Glycine, serine and threonine metabolism; Monobactam biosynthesis; Lysine biosynthesis; Arginine and proline metabolism; Histidine metabolism; beta-Alanine metabolism; D-Amino acid metabolism; Glutathione metabolism; Amino sugar and nucleotide sugar metabolism; Pyruvate metabolism; Glyoxylate and dicarboxylate metabolism; Butanoate metabolism; C5-Branched dibasic acid metabolism; Nicotinate and nicotinamide metabolism; Pantothenate and CoA biosynthesis; Porphyrin metabolism; Nitrogen metabolism
